Protein modification > acetylation > NatC N-terminal acetylase complex
Pisum sativum, MapMan bin assignment (PLAZA 5.0)

Identifier: 18.2.3
Parent bin: Protein modification > acetylation
Child terms with annotated genes: Protein modification > acetylation > NatC N-terminal acetylase complex > catalytic component NAA30 (1); Protein modification > acetylation > NatC N-terminal acetylase complex > auxiliary component NAA35 (2)

Protein modification > acetylation > NatC N-terminal acetylase complex > catalytic component NAA30 (1):
- Psat3g093240

Protein modification > acetylation > NatC N-terminal acetylase complex > auxiliary component NAA35 (2):
Psat4g036440, Psat6g224720
